XMP biosynthesis via de novo pathway in Tsukamurella asaccharolytica

Class: Purine metabolism. Proteins placed by automatic annotation (unreviewed entries).

Sub-pathway: XMP from IMP
Step 1 of 1: IMP dehydrogenase (EC 1.1.1.205). Genes: guaB (FK529_11830, A0A5C5R922)
  IMP + NAD(+) + H2O = XMP + NADH + H(+) [RHEA:11708]
